NAD/NADH phosphorylation and dephosphorylation

Organism: Eutrema salsugineum
Source: EsalsugineumCyc enzyme list, placed on PMN pathways by enzyme name (computationally predicted pathway/genome database)

Identifier: PWY-5083
Pathway class: NAD Metabolism
Linked pathways: NAD+ -> NAD de novo biosynthesis I (from aspartate)
Evidence in the reference record: computational

Summary (from the reference record of this pathway):
General Background The pyridine nucleotides coenzymes NAD and NADP are omnipresent in all living organisms and are involved in a vast amount of reactions with an enormous variety of corresponding enzymes (>17% of all classified enzymes). The majority of these enzymes exhibit absolute stereospecificity, and use the coenzymes as acceptors for a hydride ion (H-) or an equivalent thereof originating from the reaction substrate. In most cases there is a specific interaction between the enzyme and the coenzyme, causing a change in the coenzyme stereochemistry. Based on this fact the pyridine nucleotide coenzymes are sometimes referred to as "cosubstrates" [PMID 3157549]. The dynamics and regulative aspects of both phosphorylation and desphosphorylation of NAD and NADH are not well understood. Whereas the importance of e.g. NAD(H) and NADP(H) is obvious through their close involvement in energy metabolism and reductive biosynthesis, their interconversion and the role of some of the participating enzymes requires further research. About This Pathway NAD kinases are found in all organisms indicating a crucial role for this enzyme. The enzymes have been discussed in the context of maintaining a physiological balance of reactive oxygen species (ROS) generated in mitochondria [PMID 15247403], where significant changes in the NADP+/NAD+ ratio arte observed upon oxidative stress [PMID 11337409]. On the other side a novel NADH kinase has been identified in Arabidopsis which is not associated with mitochondria and related metabolic processes. This NADH kinase has been discussed in connection with an increased metabolic flexibility of nicotinamide metabolism by uncoupling NADP+ synthesis from the redox status of the corresponding pool. However, further research is required to precisely describe its physiological role in the cell [PMID 15347288]. The interconversion of NAD+ to NAD(H) can be performed by two enzymes that are included in this pathway, the NAD(P) transhydrogenase (E.C. 1.6.1.1) where another pyridine nucleotide redox carrier is the acceptor of the hydride ion [PMID 10548498], and the NADH-ubiquinone oxidoreductase (E.C. 1.6.5.3), (also referred to as complex I), which couples oxidation of NAD(H) to the reduction of ubiquinone (and vice versa) [PMID 12837548]. The hydrolysis of NADP and NADPH in plants is carried out by corresponding phosphatases in dependence on the plant developmental stages and metabolic requirements. The NADP phosphatase activity correlates with the dormancy state of Avena sativa caryopses being involved in the maintenance of steady ratios of NADP and NADPH during seed imbibition, in spite of likewise increased NAD kinase activities [PMID 10944152]. While all of the processes and reactions mentioned so far are universal, the last two enzymes in this pathway have been described only in certain eukaryotic organisms. NADH kinase has been described only in green plants and several yeast species [PMID 15347288, 642063, 642066], and NADPH phosphatase was described only in Zea mays [PMID 16658848].

Reactions in order:
1. NAD+ + NADPH <=> NADH + NADP+ (EC 1.6.1.2, 1.6.1.1, 1.6.1.3; PYRNUTRANSHYDROGEN-RXN)
   no enzyme is linked to this step in the database
   follows step 3
2. NAD+ + ATP => H+ + NADP+ + ADP (EC 2.7.1, 2.7.1.23; NAD-KIN-RXN)
   enzyme: NAD kinase, encoded by THHALV10020469M.G, THHALV10009421M.G, THHALV10006690M.G, THHALV10024113M.G, THHALV10024121M.G, THHALV10018897M.G
   follows step 3
3. NADP+ + H2O => NAD+ + phosphate (EC 3.1.3.108; RXN-5822; location: periplasm (sensu Gram-negative Bacteria), cytosol)
   no enzyme is linked to this step in the database
   follows step 1
4. 4 H+ [out] + NAD+ [in] + a ubiquinol <=> 5 H+ [in] + NADH [in] + a ubiquinone (EC 7.1.1.2; NADH-DEHYDROG-A-RXN; location: inner membrane (sensu Gram-negative Bacteria))
   enzyme: NADH:ubiquinone oxidoreductase (H+-transporting), encoded by THHALV10002997M.G, THHALV10001702M.G, THHALV10009042M.G, THHALV10021682M.G, THHALV10008714M.G, THHALV10027640M.G, THHALV10021751M.G, THHALV10019160M.G, THHALV10019308M.G, THHALV10015949M.G, THHALV10022379M.G, THHALV10015894M.G, THHALV10013394M.G, THHALV10015926M.G, THHALV10026636M.G, THHALV10021979M.G, THHALV10014849M.G, THHALV10028891M.G, THHALV10028900M.G, THHALV10014642M.G, THHALV10015951M.G, THHALV10029192M.G, THHALV10008724M.G, THHALV10004794M.G, THHALV10017742M.G, THHALV10004956M.G, THHALV10011707M.G, THHALV10026409M.G, THHALV10005067M.G, THHALV10017451M.G, THHALV10027086M.G, THHALV10004812M.G, THHALV10006347M.G, THHALV10006322M.G, THHALV10011731M.G, THHALV10011884M.G, THHALV10005178M.G, THHALV10002002M.G, THHALV10019110M.G, THHALV10017449M.G, THHALV10017386M.G, THHALV10017500M.G, THHALV10011105M.G, THHALV10010651M.G, THHALV10026700M.G, THHALV10022839M.G, THHALV10017872M.G, THHALV10023164M.G, THHALV10010214M.G, THHALV10026517M.G, THHALV10010825M.G, THHALV10023053M.G
   enzyme: NADH:ubiquinone oxidoreductase, encoded by THHALV10013258M.G, THHALV10024784M.G, THHALV10024771M.G, THHALV10001939M.G, THHALV10007398M.G, THHALV10016537M.G
5. NADH + ATP => H+ + NADPH + ADP (EC 2.7.1, 2.7.1.86; NADH-KINASE-RXN)
   no enzyme is linked to this step in the database
   follows step 6
6. NADPH + H2O => NADH + phosphate (EC 3.1.3; RXN-7703)
   no enzyme is linked to this step in the database
   follows step 4

Genes (64): THHALV10020469M.G, THHALV10009421M.G, THHALV10006690M.G, THHALV10024113M.G, THHALV10024121M.G, THHALV10018897M.G, THHALV10002997M.G, THHALV10001702M.G, THHALV10009042M.G, THHALV10021682M.G, THHALV10008714M.G, THHALV10027640M.G, THHALV10021751M.G, THHALV10019160M.G, THHALV10019308M.G, THHALV10015949M.G, THHALV10013258M.G, THHALV10022379M.G, THHALV10015894M.G, THHALV10013394M.G, THHALV10015926M.G, THHALV10026636M.G, THHALV10021979M.G, THHALV10014849M.G, THHALV10028891M.G, THHALV10028900M.G, THHALV10014642M.G, THHALV10015951M.G, THHALV10029192M.G, THHALV10008724M.G, THHALV10004794M.G, THHALV10017742M.G, THHALV10004956M.G, THHALV10011707M.G, THHALV10026409M.G, THHALV10005067M.G, THHALV10017451M.G, THHALV10027086M.G, THHALV10004812M.G, THHALV10006347M.G, THHALV10024784M.G, THHALV10006322M.G, THHALV10011731M.G, THHALV10011884M.G, THHALV10005178M.G, THHALV10024771M.G, THHALV10001939M.G, THHALV10002002M.G, THHALV10019110M.G, THHALV10017449M.G, THHALV10017386M.G, THHALV10017500M.G, THHALV10011105M.G, THHALV10010651M.G, THHALV10026700M.G, THHALV10007398M.G, THHALV10022839M.G, THHALV10017872M.G, THHALV10023164M.G, THHALV10010214M.G, THHALV10016537M.G, THHALV10026517M.G, THHALV10010825M.G, THHALV10023053M.G
